5-methoxycarbonylmethyl-2-thiouridine-tRNA biosynthesis in Cyprinus carpio carpio

Class: tRNA modification. Proteins placed by automatic annotation (unreviewed entries).

Member: 4-galactosyl-N-acetylglucosaminide 3-alpha-L-fucosyltransferase (EC 2.4.1.152). Genes: ENSCCRG00000047482.2 (A0A8C1F7D0)
  an alpha-L-Fuc-(1->2)-beta-D-Gal-(1->4)-beta-D-GlcNAc derivative + GDP-beta-L-fucose = an alpha-L-Fuc-(1->2)-beta-D-Gal-(1->4)-[alpha-L-Fuc-(1->3)]-beta-D-GlcNAc derivative + GDP + H(+) [RHEA:77191]
  alpha-N-glycoloylneuraminosyl-(2->3)-beta-D-galactosyl-(1->4)-N-acetyl-beta-D-glucosaminyl-(1->3)-beta-D-galactosyl-(1->4)-N-acetyl-beta-D-glucosaminyl-(1->3)-beta-D-galactosyl-(1->4)-beta-D-glucosyl-(1<->1')-ceramide + GDP-beta-L-fucose = alpha-N-glycoloylneuraminosyl-(2->3)-beta-D-galactosyl-(1->4)-N-acetyl-beta-D-glucosaminyl-(1->3)-beta-D-galactosyl-(1->4)-[alpha-L-fucosyl-(1->3)]-N-acetyl-beta-D-glucosaminyl-(1->3)-beta-D-galactosyl-(1->4)-beta-D-glucosyl-(1<->1')-ceramide + GDP + H(+) [RHEA:48388]
  beta-D-Gal-(1->4)-beta-D-GlcNAc-(1->3)-beta-D-Gal-(1->4)-D-Glc + GDP-beta-L-fucose = beta-D-Gal-(1->4)-[alpha-L-Fuc-(1->3)]-beta-D-GlcNAc-(1->3)-beta-D-Gal-(1->4)-D-Glc + GDP + H(+) [RHEA:77187]
  an alpha-Neu5Ac-(2->3)-beta-D-Gal-(1->4)-beta-D-GlcNAc-(1->3)-beta-D-Gal-(1->4)-beta-D-GlcNAc derivative + GDP-beta-L-fucose = an alpha-Neu5Ac-(2->3)-beta-D-Gal-(1->4)-beta-D-GlcNAc-(1->3)-beta-D-Gal-(1->4)-[alpha-L-Fuc-(1->3)]-beta-D-GlcNAc derivative + GDP + H(+) [RHEA:68044]
  an N-acetyl-alpha-neuraminyl-(2->3)-beta-D-galactosyl-(1->4)-N-acetyl-beta-D-glucosaminyl derivative + GDP-beta-L-fucose = an alpha-Neu5Ac-(2->3)-beta-D-Gal-(1->4)-[alpha-L-Fuc-(1->3)]-beta-D-GlcNAc derivative + GDP + H(+) [RHEA:56076]
  a beta-D-galactosyl-(1->4)-N-acetyl-beta-D-glucosaminyl derivative + GDP-beta-L-fucose = a beta-D-galactosyl-(1->4)-[alpha-L-fucosyl-(1->3)]-N-acetyl-beta-D-glucosaminyl derivative + GDP + H(+) [RHEA:14257]
  alpha-D-galactosyl-(1->3)-beta-D-galactosyl-(1->4)-N-acetyl-beta-D-glucosaminyl-(1->3)-beta-D-galactosyl-(1->4)-beta-D-glucosyl-(1<->1')-ceramide + GDP-beta-L-fucose = a neolactoside IV(3)-alpha-Gal,III(3)-alpha-Fuc-nLc4Cer + GDP + H(+) [RHEA:48380]
  a neolactoside nLc4Cer + GDP-beta-L-fucose = a neolactoside III(3)-alpha-Fuc-nLc4Cer + GDP + H(+) [RHEA:48376]
Other members. Genes: ENSCCRG00000068491.1 (A0A8C0XUC5), ENSCCRG00000000438.2 (A0A8C0XW90), ENSCCRG00000006335.2 (A0A8C0YNK1), ENSCCRG00000009307.2 (A0A8C1AE55), ENSCCRG00000021647.2 (A0A8C1C0V2), CTU2 (A0A8C1DUN4), ENSCCRG00000040164.2 (A0A8C1EAM5), ENSCCRG00000047596.2 (A0A8C1F5J9), ENSCCRG00000048933.2 (A0A8C1FHC5), URM1 (A0A9R1SKB1)
